A KEGG organism pathway
Organism: Synechocystis sp. PCC 6803 (Prokaryotes > Bacteria > Cyanobacteriota > Synechocystis)
The steps and any description are KEGG's general ones. This genome's genes are matched to them by orthology.

Genes:
  rpoB (sll1787): RNA polymerase beta subunit [K03043; EC 2.7.7.6]
  rpoC2 (sll1789): RNA polymerase beta prime subunit [K03046; EC 2.7.7.6]
  rpoC1 (slr1265): RNA polymerase gamma-subunit [K03046; EC 2.7.7.6]
  rpoA (sll1818): RNA polymerase alpha subunit [K03040; EC 2.7.7.6]
  ssl2982: hypothetical protein [K03060; EC 2.7.7.6]

The pathway described above: RNA polymerase - Synechocystis sp. PCC 6803
KEGG pathway syn03020
Class: Genetic Information Processing > Transcription

References:
  Zhang G et al. Crystal structure of Thermus aquaticus core RNA polymerase at 3.3 A resolution. Cell 98:811-824 (1999) doi:10.1016/S0092-8674(00)81515-9
  Cramer P et al. Architecture of RNA polymerase II and implications for the transcription mechanism. Science 288:640-649 (2000) doi:10.1126/science.288.5466.640
  Hirata A and Murakami KS. Archaeal RNA polymerase. Curr Opin Struct Biol 19:724-31 (2009) doi:10.1016/j.sbi.2009.10.006
  Cramer P et al. Structure of eukaryotic RNA polymerases. Annu Rev Biophys 37:337-52 (2008) doi:10.1146/annurev.biophys.37.032807.130008
